Coenzyme A biosynthesis in Kitasatospora atroaurantiaca

Class: Cofactor biosynthesis. Proteins placed by automatic annotation (unreviewed entries).

Sub-pathway: CoA from (R)-pantothenate
Step 1 of 5: pantothenate kinase (EC 2.7.1.33). Genes: coaA (FB465_2839, A0A561EQA4), coaX (FB465_3077, A0A561EQZ9)
  (R)-pantothenate + ATP = (R)-4'-phosphopantothenate + ADP + H(+) [RHEA:16373]
Step 3 of 5: phosphopantothenoylcysteine decarboxylase (EC 4.1.1.36); phosphopantothenate--cysteine ligase (CTP) (EC 6.3.2.5). Genes: coaBC (FB465_6203, A0A561EZJ9)
  N-[(R)-4-phosphopantothenoyl]-L-cysteine + H(+) = (R)-4'-phosphopantetheine + CO2 [RHEA:16793]
  (R)-4'-phosphopantothenate + L-cysteine + CTP = N-[(R)-4-phosphopantothenoyl]-L-cysteine + CMP + diphosphate + H(+) [RHEA:19397]
Step 4 of 5: pantetheine-phosphate adenylyltransferase (EC 2.7.7.3). Genes: coaD (FB465_4834, A0A561EVS3)
  (R)-4'-phosphopantetheine + ATP + H(+) = 3'-dephospho-CoA + diphosphate [RHEA:19801]
Step 5 of 5: dephospho-CoA kinase (EC 2.7.1.24). Genes: coaE (FB465_1475, A0A561ELJ5)
  3'-dephospho-CoA + ATP = ADP + CoA + H(+) [RHEA:18245]
